Organism: Callipepla squamata. Proteins placed by automatic annotation (unreviewed entries).

Other members. Genes: ASZ78_010464 (A0A226MSZ7)

Pathway: steroid biosynthesis (lipid metabolism) in Callipepla squamata.
